Organism: Bosea vaviloviae Vaf18, genome GCF_001741865.1 (Alphaproteobacteria); 15 of 15 orthologous groups of one pathway present.

- AccA, Acetyl-CoA carboxylase alpha subunit (COG0825; EC 6.4.1.2): BHK69_RS01630 (WP_069688595.1, 317 aa)
  hydrogencarbonate + acetyl-CoA + ATP = malonyl-CoA + ADP + phosphate + H(+)
- AccB, Biotin carboxyl carrier protein (COG0511): BHK69_RS19210 (WP_069691499.1, 152 aa), BHK69_RS21520 (WP_069691884.1, 141 aa), BHK69_RS21540 (WP_069691888.1, 143 aa)
- AccC, Biotin carboxylase (COG0439; EC 6.3.4.14): BHK69_RS19205 (WP_069691498.1, 454 aa)
  N(6)-biotinyl-L-lysyl-[protein] + hydrogencarbonate + ATP = N(6)-carboxybiotinyl-L-lysyl-[protein] + ADP + phosphate + H(+)
- AccD, Acetyl-CoA carboxylase beta subunit (COG0777; EC 6.4.1.2): BHK69_RS05890 (WP_083269804.1, 304 aa)
  hydrogencarbonate + acetyl-CoA + ATP = malonyl-CoA + ADP + phosphate + H(+)
- FabD, Malonyl CoA-acyl carrier protein transacylase (COG0331; EC 2.3.1.39): BHK69_RS20400 (WP_069691694.1, 314 aa)
  holo-[ACP] + malonyl-CoA = malonyl-[ACP] + CoA
- FabH, 3-oxoacyl-[acyl-carrier-protein] synthase III (COG0332; EC 2.3.1.41;EC 2.3.1.180): BHK69_RS16995 (WP_069691131.1, 325 aa)
  a fatty acyl-[ACP] + malonyl-[ACP] + H(+) = a 3-oxoacyl-[ACP] + holo-[ACP] + CO2; malonyl-[ACP] + acetyl-CoA + H(+) = 3-oxobutanoyl-[ACP] + CO2 + CoA
- FabG, 3-oxoacyl-[acyl-carrier-protein] reductase (COG1028; EC 1.1.1.100): BHK69_RS00250 (WP_069688360.1, 259 aa), BHK69_RS00810 (WP_069688454.1, 240 aa), BHK69_RS01935 (WP_069693292.1, 249 aa), BHK69_RS02770 (WP_069688774.1, 248 aa), BHK69_RS03005 (WP_069688814.1, 253 aa), BHK69_RS03075 (WP_069688826.1, 261 aa), BHK69_RS03860 (WP_069688954.1, 260 aa), BHK69_RS04310 (WP_069689022.1, 248 aa), BHK69_RS04400 (WP_069689040.1, 261 aa), BHK69_RS05300 (WP_069689195.1, 248 aa), BHK69_RS06215 (WP_069689344.1, 247 aa), BHK69_RS06595 (WP_069689403.1, 250 aa), BHK69_RS07090 (WP_069689483.1, 251 aa), BHK69_RS07135 (WP_069689490.1, 255 aa), BHK69_RS07195 (WP_069689499.1, 275 aa), BHK69_RS08075 (WP_069689644.1, 256 aa), BHK69_RS08080 (WP_069689645.1, 252 aa), BHK69_RS08390 (WP_069689694.1, 251 aa), BHK69_RS08990 (WP_069689796.1, 254 aa), BHK69_RS09665 (WP_069689914.1, 255 aa), BHK69_RS09750 (WP_069689930.1, 266 aa), BHK69_RS11815 (WP_069690273.1, 286 aa), BHK69_RS11820 (WP_199579114.1, 291 aa), BHK69_RS13600 (WP_069693632.1, 252 aa), BHK69_RS13990 (WP_069690633.1, 233 aa), BHK69_RS14195 (WP_069690665.1, 270 aa), BHK69_RS14240 (WP_069690673.1, 254 aa), BHK69_RS14555 (WP_148663420.1, 327 aa), BHK69_RS15025 (WP_069693677.1, 253 aa), BHK69_RS15095 (WP_069690813.1, 260 aa), BHK69_RS15130 (WP_069690820.1, 285 aa), BHK69_RS15825 (WP_069690935.1, 273 aa), BHK69_RS15990 (WP_069690963.1, 248 aa), BHK69_RS16075 (WP_069693708.1, 261 aa), BHK69_RS16770 (WP_069691091.1, 252 aa), BHK69_RS17065 (WP_069691143.1, 262 aa), BHK69_RS17080 (WP_069691145.1, 261 aa), BHK69_RS17655 (WP_069691237.1, 255 aa), BHK69_RS17870 (WP_069691271.1, 261 aa), BHK69_RS17920 (WP_069691279.1, 251 aa), BHK69_RS18385 (WP_069691355.1, 244 aa), BHK69_RS19755 (WP_199578956.1, 273 aa), BHK69_RS20395 (WP_069691693.1, 245 aa), BHK69_RS20460 (WP_069691704.1, 246 aa), BHK69_RS21215 (WP_069691833.1, 235 aa), BHK69_RS21305 (WP_069691850.1, 257 aa), BHK69_RS22335 (WP_069692011.1, 255 aa), BHK69_RS22855 (WP_069692102.1, 250 aa), BHK69_RS24400 (WP_069692366.1, 244 aa), BHK69_RS24520 (WP_069692388.1, 259 aa), BHK69_RS24615 (WP_069692403.1, 253 aa), BHK69_RS25455 (WP_069692544.1, 246 aa), BHK69_RS25890 (WP_148663592.1, 2525 aa), BHK69_RS26495 (WP_069692717.1, 262 aa), BHK69_RS26605 (WP_069692738.1, 231 aa), BHK69_RS26695 (WP_069692753.1, 251 aa), BHK69_RS27035 (WP_069692814.1, 248 aa), BHK69_RS27695 (WP_083269918.1, 240 aa), BHK69_RS27865 (WP_069692944.1, 255 aa), BHK69_RS28360 (WP_069693031.1, 267 aa), BHK69_RS28935 (WP_069693128.1, 254 aa), BHK69_RS29345 (WP_069693198.1, 258 aa), BHK69_RS29530 (WP_069693227.1, 254 aa), BHK69_RS29605 (WP_069694073.1, 251 aa), BHK69_RS30505 (WP_069694227.1, 275 aa), BHK69_RS30640 (WP_069694249.1, 248 aa), BHK69_RS30685 (WP_069694256.1, 256 aa)
  a (3R)-hydroxyacyl-[ACP] + NADP(+) = a 3-oxoacyl-[ACP] + NADPH + H(+)
- FabA, 3-hydroxymyristoyl/3-hydroxydecanoyl-[acyl carrier protein] dehydratase (COG0764; EC 4.2.1.59): BHK69_RS04295 (WP_069693369.1, 156 aa), BHK69_RS07710 (WP_069689584.1, 170 aa), BHK69_RS20200 (WP_069693828.1, 152 aa)
  a (3R)-hydroxyacyl-[ACP] = a (2E)-enoyl-[ACP] + H2O
- FabI, Enoyl-[acyl-carrier-protein] reductase (COG0623; EC 1.3.1.9): BHK69_RS07725 (WP_069689587.1, 277 aa), BHK69_RS27675 (WP_069692915.1, 280 aa)
  a 2,3-saturated acyl-[ACP] + NAD(+) = a (2E)-enoyl-[ACP] + NADH + H(+)
- FabB, 3-oxoacyl-[acyl-carrier-protein] synthase (COG0304; EC 2.3.1.41): BHK69_RS04300 (WP_069689021.1, 376 aa), BHK69_RS04305 (WP_069693370.1, 440 aa), BHK69_RS07715 (WP_069689585.1, 408 aa), BHK69_RS12785 (WP_069690438.1, 398 aa), BHK69_RS20385 (WP_069691692.1, 421 aa), BHK69_RS24195 (WP_069692331.1, 421 aa)
  a fatty acyl-[ACP] + malonyl-[ACP] + H(+) = a 3-oxoacyl-[ACP] + holo-[ACP] + CO2
- PaaJ, Acetyl-CoA acetyltransferase (COG0183; EC 2.3.1.9): BHK69_RS00800 (WP_069688452.1, 392 aa), BHK69_RS07420 (WP_069689537.1, 390 aa), BHK69_RS10665 (WP_069690079.1, 402 aa), BHK69_RS28715 (WP_069693093.1, 389 aa), BHK69_RS29015 (WP_069693144.1, 394 aa)
  2 acetyl-CoA = acetoacetyl-CoA + CoA
- FadB, 3-hydroxyacyl-CoA dehydrogenase (COG1250; EC 1.1.1.35): BHK69_RS02565 (WP_069693313.1, 294 aa), BHK69_RS10670 (WP_069690080.1, 732 aa), BHK69_RS27410 (WP_069692872.1, 305 aa), BHK69_RS29025 (WP_069693146.1, 693 aa), BHK69_RS29370 (WP_069693202.1, 313 aa)
  a (3S)-3-hydroxyacyl-CoA + NAD(+) = a 3-oxoacyl-CoA + NADH + H(+)
- CaiD, Enoyl-CoA hydratase/carnithine racemase (COG1024; EC 4.2.1.17;EC 4.2.1.149): BHK69_RS05120 (WP_069689163.1, 257 aa), BHK69_RS07460 (WP_069689542.1, 261 aa), BHK69_RS09670 (WP_069689915.1, 260 aa), BHK69_RS10670 (WP_069690080.1, 732 aa), BHK69_RS14155 (WP_069690658.1, 258 aa), BHK69_RS16860 (WP_069691108.1, 351 aa), BHK69_RS17305 (WP_069691181.1, 259 aa), BHK69_RS17910 (WP_069691277.1, 277 aa), BHK69_RS20975 (WP_069691792.1, 257 aa), BHK69_RS21295 (WP_069691849.1, 263 aa), BHK69_RS22900 (WP_069692111.1, 270 aa), BHK69_RS25680 (WP_069692582.1, 320 aa), BHK69_RS28570 (WP_069693068.1, 267 aa), BHK69_RS29025 (WP_069693146.1, 693 aa), BHK69_RS29060 (WP_069693153.1, 252 aa), BHK69_RS29395 (WP_069693205.1, 273 aa), BHK69_RS30270 (WP_069694189.1, 278 aa), BHK69_RS30725 (WP_069694261.1, 257 aa)
  (1) a 4-saturated-(3S)-3-hydroxyacyl-CoA = a (3E)-enoyl-CoA + H2O. (2) a (3S)-3-hydroxyacyl-CoA = a (2E)-enoyl-CoA + H2O; (R)-carnitinyl-CoA = crotonobetainyl-CoA + H2O
- CaiA, Acyl-CoA dehydrogenase (COG1960; EC 1.3.99.-): BHK69_RS00240 (WP_069688358.1, 380 aa), BHK69_RS00515 (WP_069688404.1, 414 aa), BHK69_RS01710 (WP_069688610.1, 385 aa), BHK69_RS10025 (WP_069689975.1, 395 aa), BHK69_RS10095 (WP_069689986.1, 405 aa), BHK69_RS10255 (WP_069690011.1, 394 aa), BHK69_RS10660 (WP_069693551.1, 598 aa), BHK69_RS11805 (WP_069690271.1, 595 aa), BHK69_RS16305 (WP_069691014.1, 424 aa), BHK69_RS16360 (WP_069693717.1, 562 aa), BHK69_RS16400 (WP_069691028.1, 385 aa), BHK69_RS17905 (WP_244548233.1, 403 aa), BHK69_RS21815 (WP_244548274.1, 557 aa), BHK69_RS22905 (WP_069692112.1, 390 aa), BHK69_RS25035 (WP_244548315.1, 556 aa), BHK69_RS28620 (WP_069693077.1, 380 aa), BHK69_RS29005 (WP_069693142.1, 382 aa), BHK69_RS29010 (WP_069693143.1, 399 aa)
- AcpP, Acyl carrier protein (COG0236): BHK69_RS04290 (WP_069693368.1, 93 aa), BHK69_RS12780 (WP_069690437.1, 99 aa), BHK69_RS20390 (WP_054207921.1, 77 aa), BHK69_RS25890 (WP_148663592.1, 2525 aa), BHK69_RS25930 (WP_069692623.1, 93 aa)

Pathway or system: Fatty acids biosynthesis.
